FAD biosynthesis in Leptospirillum ferrooxidans C2-3

Class: Cofactor biosynthesis. Proteins placed by automatic annotation (unreviewed entries).

Sub-pathway: FAD from FMN
Step 1 of 1: FAD synthase (EC 2.7.7.2); riboflavin kinase (EC 2.7.1.26). Genes: ribC (LFE_0645, I0IM61)
  FMN + ATP + H(+) = FAD + diphosphate [RHEA:17237]
  riboflavin + ATP = FMN + ADP + H(+) [RHEA:14357]
